UDP-N-acetyl-alpha-D-glucosamine biosynthesis in Acinetobacter apis

Class: Nucleotide-sugar biosynthesis. Proteins placed by automatic annotation (unreviewed entries).

Sub-pathway: UDP-N-acetyl-alpha-D-glucosamine from N-acetyl-alpha-D-glucosamine 1-phosphate
Step 1 of 1: UDP-N-acetylglucosamine diphosphorylase (EC 2.7.7.23); glucosamine-1-phosphate N-acetyltransferase (EC 2.3.1.157). Genes: glmU (SAMN05444584_1573, A0A217EGZ4)
  N-acetyl-alpha-D-glucosamine 1-phosphate + UTP + H(+) = UDP-N-acetyl-alpha-D-glucosamine + diphosphate [RHEA:13509]
  alpha-D-glucosamine 1-phosphate + acetyl-CoA = N-acetyl-alpha-D-glucosamine 1-phosphate + CoA + H(+) [RHEA:13725]
